Mycobactin biosynthesis in Corynebacterium lactis RW2-5

Class: Siderophore biosynthesis. Proteins placed by automatic annotation (unreviewed entries).

Other members. Genes: CLAC_01730 (A0A0K2GXZ3)
